Biotin biosynthesis in Sorghum bicolor

Class: Cofactor biosynthesis. Proteins placed by automatic annotation (unreviewed entries).

Sub-pathway: biotin from 7,8-diaminononanoate
Step 1 of 2: dethiobiotin synthase (EC 6.3.3.3); adenosylmethionine--8-amino-7-oxononanoate transaminase (EC 2.6.1.62). Genes: SORBI_3001G465700 (C5WTT1)
  (7R,8S)-7,8-diammoniononanoate + CO2 + ATP = (4R,5S)-dethiobiotin + ADP + phosphate + 3 H(+) [RHEA:15805]
  (8S)-8-amino-7-oxononanoate + S-adenosyl-L-methionine = S-adenosyl-4-methylsulfanyl-2-oxobutanoate + (7R,8S)-7,8-diammoniononanoate [RHEA:16861]

Not placed at a step:
Other members. Genes: SORBI_3007G186000 (A0A1B6PIG9)
